UMP biosynthesis via salvage pathway in Thermohalobacter berrensis

Class: Pyrimidine metabolism. Proteins placed by automatic annotation (unreviewed entries).

Sub-pathway: UMP from uracil
Step 1 of 1: uracil phosphoribosyltransferase (EC 2.4.2.9). Genes: upp (BET03_12745, A0A419T1R2)
  UMP + diphosphate = 5-phospho-alpha-D-ribose 1-diphosphate + uracil [RHEA:13017]

Sub-pathway: UMP from uridine
Step 1 of 1: uridine/cytidine kinase (EC 2.7.1.48). Genes: udk (BET03_01895, A0A419TAW9)
  uridine + ATP = UMP + ADP + H(+) [RHEA:16825]
  cytidine + ATP = CMP + ADP + H(+) [RHEA:24674]
